5-phospho-alpha-D-ribose 1-diphosphate biosynthesis in Blastopirellula marina

Class: Metabolic intermediate biosynthesis. Proteins placed by automatic annotation (unreviewed entries).

Sub-pathway: 5-phospho-alpha-D-ribose 1-diphosphate from D-ribose 5-phosphate (route I)
Step 1 of 1: ribose-phosphate diphosphokinase (EC 2.7.6.1). Genes: prs (C5Y96_16900, A0A2S8F7C1), prs (C5Y98_16820, A0A2S8FPU2), prs (C5Y83_03290, A0A2S8G647), prs (C5Y93_19255, A0A2S8GJE9), prs (C5Y93_00910, A0A2S8GU81)
  D-ribose 5-phosphate + ATP = 5-phospho-alpha-D-ribose 1-diphosphate + AMP + H(+) [RHEA:15609]

Not placed at a step:
Other members. Genes: prs (C5Y98_14660, A0A2S8FSM8)
